Lipopolysaccharide biosynthesis in Niveispirillum cyanobacteriorum

Class: Bacterial outer membrane biogenesis. Proteins placed by automatic annotation (unreviewed entries).

Member: 3-deoxy-8-phosphooctulonate synthase (EC 2.5.1.55). Genes: kdsA (C0V82_02620, A0A2K9NAS8)
  D-arabinose 5-phosphate + phosphoenolpyruvate + H2O = 3-deoxy-alpha-D-manno-2-octulosonate-8-phosphate + phosphate [RHEA:14053]
